Mitochondrial fatty acid beta-oxidation in Saimiri boliviensis boliviensis

Class: Lipid metabolism. Proteins placed by automatic annotation (unreviewed entries).

Member: medium-chain acyl-CoA dehydrogenase (EC 1.3.8.7). Genes: ENSSBOG00000032362.1 (A0A2K6UKG8)
  hexanoyl-CoA + oxidized [electron-transfer flavoprotein] + H(+) = (2E)-hexenoyl-CoA + reduced [electron-transfer flavoprotein] [RHEA:43464]
  oxidized [electron-transfer flavoprotein] + hexadecanoyl-CoA + H(+) = (2E)-hexadecenoyl-CoA + reduced [electron-transfer flavoprotein] [RHEA:43448]
  tetradecanoyl-CoA + oxidized [electron-transfer flavoprotein] + H(+) = (2E)-tetradecenoyl-CoA + reduced [electron-transfer flavoprotein] [RHEA:47316]
  dodecanoyl-CoA + oxidized [electron-transfer flavoprotein] + H(+) = (2E)-dodecenoyl-CoA + reduced [electron-transfer flavoprotein] [RHEA:47296]
  a medium-chain 2,3-saturated fatty acyl-CoA + oxidized [electron-transfer flavoprotein] + H(+) = a medium-chain (2E)-enoyl-CoA + reduced [electron-transfer flavoprotein] [RHEA:14477]
  pentanoyl-CoA + oxidized [electron-transfer flavoprotein] + H(+) = (2E)-pentenoyl-CoA + reduced [electron-transfer flavoprotein] [RHEA:43456]
  decanoyl-CoA + oxidized [electron-transfer flavoprotein] + H(+) = (2E)-decenoyl-CoA + reduced [electron-transfer flavoprotein] [RHEA:48176]
  octanoyl-CoA + oxidized [electron-transfer flavoprotein] + H(+) = (2E)-octenoyl-CoA + reduced [electron-transfer flavoprotein] [RHEA:48180]
